A KEGG organism pathway
Organism: Sulfitobacter pontiacus (Prokaryotes > Bacteria > Alphaproteobacteria > Sulfitobacter)
Genes are placed on KEGG's reference pathway by orthology. The organism may not use every step.
Only part of this genome's gene assignments is listed here.

Reaction sequence 1
1. Pyruvate + Thiamin diphosphate => 2-(alpha-Hydroxyethyl)thiamine diphosphate. Pyruvate + Thiamin diphosphate <=> 2-(alpha-Hydroxyethyl)thiamine diphosphate + CO2 (R00014, EC 1.2.4.1). Catalysed by pyruvate dehydrogenase E1 component subunit alpha: pdhA (G6548_08240); pyruvate dehydrogenase E1 component subunit beta: G6548_08235.
2. 2-(alpha-Hydroxyethyl)thiamine diphosphate + Enzyme N6-(lipoyl)lysine <=> [Dihydrolipoyllysine-residue acetyltransferase] S-acetyldihydrolipoyllysine + Thiamin diphosphate (R03270, EC 1.2.4.1). Catalysed by pyruvate dehydrogenase E1 component subunit alpha: pdhA; pyruvate dehydrogenase E1 component subunit beta: G6548_08235.
3. [Dihydrolipoyllysine-residue acetyltransferase] S-acetyldihydrolipoyllysine <=> Acetyl-CoA + Enzyme N6-(dihydrolipoyl)lysine. Acetyl-CoA + Enzyme N6-(dihydrolipoyl)lysine <=> CoA + [Dihydrolipoyllysine-residue acetyltransferase] S-acetyldihydrolipoyllysine (R02569, EC 2.3.1.12). Catalysed by pyruvate dehydrogenase E2 component (dihydrolipoyllysine-residue acetyltransferase): G6548_08230.
Alternative to steps 1-3: Pyruvate => Acetyl-CoA. Pyruvate + CoA + NAD+ <=> Acetyl-CoA + CO2 + NADH + H+ (R00209, EC 1.2.1.104). Catalysed by pyruvate dehydrogenase E1 component subunit alpha: pdhA; pyruvate dehydrogenase E1 component subunit beta: G6548_08235; dihydrolipoyl dehydrogenase: lpdA (G6548_04085), lpdA (G6548_08305); pyruvate dehydrogenase E2 component (dihydrolipoyllysine-residue acetyltransferase): G6548_08230.
4. Enzyme N6-(dihydrolipoyl)lysine <=> Enzyme N6-(lipoyl)lysine. Enzyme N6-(dihydrolipoyl)lysine + NAD+ <=> Enzyme N6-(lipoyl)lysine + NADH + H+ (R07618, EC 1.8.1.4). Catalysed by dihydrolipoyl dehydrogenase: lpdA.

Reaction sequence 2
1. (S)-Malate <=> Pyruvate + CO2. (S)-Malate + NADP+ <=> Pyruvate + CO2 + NADPH + H+ (R00216, EC 1.1.1.40). Catalysed by malate dehydrogenase (oxaloacetate-decarboxylating)(NADP+): G6548_02140, G6548_13015.
2. Pyruvate <=> Phosphoenolpyruvate. ATP + Pyruvate + Orthophosphate <=> AMP + Phosphoenolpyruvate + Diphosphate (R00206, EC 2.7.9.1). Catalysed by pyruvate, orthophosphate dikinase: G6548_11755.

Further reactions
Oxaloacetate <=> (S)-Malate. (S)-Malate + NAD+ <=> Oxaloacetate + NADH + H+ (R00342, EC 1.1.1.37). Catalysed by malate dehydrogenase: mdh (G6548_04160).
Phosphoenolpyruvate => Pyruvate. ATP + Pyruvate <=> ADP + Phosphoenolpyruvate (R00200, EC 2.7.1.40). Catalysed by pyruvate kinase: pyk (G6548_03370).
Acetate <=> Acetyl adenylate. ATP + Acetate <=> Diphosphate + Acetyl adenylate (R00316, EC 6.2.1.1). Catalysed by acetyl-CoA synthetase: G6548_11240, acs (G6548_11895).
Acetyl adenylate <=> Acetyl-CoA. Acetyl adenylate + CoA <=> AMP + Acetyl-CoA (R00236, EC 6.2.1.1). Catalysed by acetyl-CoA synthetase: G6548_11240, acs.
Acetyl-CoA => Acetoacetyl-CoA. 2 Acetyl-CoA <=> CoA + Acetoacetyl-CoA (R00238, EC 2.3.1.9). Catalysed by acetyl-CoA C-acetyltransferase: G6548_00795, G6548_12955, G6548_13355, G6548_15085, G6548_15460, G6548_16160, G6548_16180, G6548_17290.
Acetyl-CoA => (S)-Malate. (S)-Malate + CoA <=> Acetyl-CoA + H2O + Glyoxylate (R00472, EC 2.3.3.9). Catalysed by malate synthase: G6548_11395.
Pyruvate => Oxaloacetate. ATP + Pyruvate + HCO3- <=> ADP + Orthophosphate + Oxaloacetate (R00344, EC 6.4.1.1). Catalysed by pyruvate carboxylase: G6548_11665.
Acetyl-CoA => Malonyl-CoA. ATP + Acetyl-CoA + HCO3- <=> ADP + Orthophosphate + Malonyl-CoA (R00742, EC 6.4.1.2). Catalysed by acetyl-CoA carboxylase, biotin carboxylase subunit: accC (G6548_07985); acetyl-CoA carboxylase carboxyl transferase subunit alpha: G6548_03335; acetyl-CoA carboxylase carboxyl transferase subunit beta: G6548_01160; acetyl-CoA carboxylase biotin carboxyl carrier protein: accB (G6548_07990).
Acetyl-CoA => alpha-Isopropylmalate. alpha-Isopropylmalate + CoA <=> Acetyl-CoA + 3-Methyl-2-oxobutanoic acid + H2O (R01213, EC 2.3.3.13). Catalysed by 2-isopropylmalate synthase: G6548_03735, G6548_10710.
(R)-Lactate => Pyruvate. (R)-Lactate + 2 Ferricytochrome c <=> Pyruvate + 2 Ferrocytochrome c + 2 H+ (R00197, EC 1.1.2.4). Catalysed by D-lactate dehydrogenase (cytochrome): G6548_05770.
Oxaloacetate <=> Phosphoenolpyruvate. ATP + Oxaloacetate <=> ADP + Phosphoenolpyruvate + CO2 (R00341, EC 4.1.1.49). Catalysed by phosphoenolpyruvate carboxykinase (ATP): G6548_14165.
Phosphoenolpyruvate => Pyruvate. Nucleoside triphosphate + Pyruvate <=> NDP + Phosphoenolpyruvate (R02320, EC 2.7.1.40). Catalysed by pyruvate kinase: pyk.
(S)-Malate <=> Fumarate. (S)-Malate <=> Fumarate + H2O (R01082, EC 4.2.1.2). Catalysed by fumarate hydratase, class II: fumC (G6548_10220).
(S)-Lactate => Pyruvate. (S)-Lactate + 2 Ferricytochrome c <=> Pyruvate + 2 Ferrocytochrome c + 2 H+ (R00196, EC 1.1.2.3). Catalysed by L-lactate dehydrogenase (cytochrome): G6548_04360.
Acetaldehyde <=> Acetate. Acetaldehyde + NAD+ + H2O <=> Acetate + NADH + H+ (R00710, EC 1.2.1.3). Catalysed by aldehyde dehydrogenase (NAD+): G6548_00570, G6548_00765, G6548_15530.
Ethanol <=> Acetaldehyde. Ethanol + NAD+ <=> Acetaldehyde + NADH + H+ (R00754, EC 1.1.1.1). Catalysed by S-(hydroxymethyl)glutathione dehydrogenase / alcohol dehydrogenase: G6548_05025, G6548_06290, G6548_12860.
(R)-S-Lactoylglutathione => (R)-Lactate. (R)-S-Lactoylglutathione + H2O <=> Glutathione + (R)-Lactate (R01736, EC 3.1.2.6). Catalysed by hydroxyacylglutathione hydrolase: gloB (G6548_13285).
(R)-Lactaldehyde <=> Methylglyoxal. (R)-Lactaldehyde + NAD+ <=> Methylglyoxal + NADH + H+ (R02527, EC 1.1.1.79). Catalysed by glyoxylate/hydroxypyruvate reductase: G6548_03695.
(R)-S-Lactoylglutathione <=> Methylglyoxal. (R)-S-Lactoylglutathione <=> Glutathione + Methylglyoxal (R02530, EC 4.4.1.5). Catalysed by lactoylglutathione lyase: G6548_06810.

This pathway is Pyruvate metabolism - Sulfitobacter pontiacus.
KEGG pathway spot00620
Class: Metabolism > Carbohydrate metabolism

Modules complete in this genome
Pyruvate oxidation, pyruvate => acetyl-CoA (M00307)
CAM (Crassulacean acid metabolism), light (M00169)
